# 676760282 targets

Organism: Sisymbrium irio
Source: PlantRegMap
Method: promoter motif matches that lie in conserved elements or pass the FunTFBS conservation filter

Targets with a functional binding site (FunTFBS) (11):
676712892, 676713932, 676717044, 676718316, 676721890, 676734800, 676735690, 676747588, 676754882, 676774322, 676777500

Targets with a motif in a conserved element (48):
676710862, 676715426, 676718066, 676721414, 676723758, 676723854, 676725334, 676727296, 676727402, 676728076, 676729710, 676730704, 676731228, 676731230, 676731288, 676733496, 676734068, 676735862, 676735898, 676736544, 676737504, 676737864, 676738834, 676741094, 676744208,
676746190, 676746748, 676747702, 676748548, 676749216, 676751988, 676754414, 676754860, 676755382, 676756784, 676758994, 676764640, 676768082, 676775824, 676778844, 676778866, 676779124, 676780820, 676781616, 676783592, 676784596, 676786734, 676791808
